Organism: Frigoribacterium NBH87, genome GCF_014217665.1 (Actinomycetota); 21 of 26 orthologous groups of one pathway present.

- AlaS, Alanyl-tRNA synthetase (COG0013; EC 6.1.1.7): F1C15_RS01645 (WP_056054673.1, 890 aa)
- AsnS, Aspartyl/asparaginyl-tRNA synthetase (COG0017; EC 6.1.1.22): F1C15_RS13275 (WP_185231744.1, 444 aa)
- ArgS, Arginyl-tRNA synthetase (COG0018; EC 6.1.1.19): F1C15_RS15385 (WP_056053916.1, 554 aa)
- CysS, Cysteinyl-tRNA synthetase (COG0215; EC 6.1.1.16): F1C15_RS02215 (WP_185232716.1, 419 aa), F1C15_RS06500 (WP_185233688.1, 472 aa)
- GatA, Asp-tRNAAsn/Glu-tRNAGln amidotransferase A subunit or related amidase (COG0154; EC 6.3.5.7): F1C15_RS04620 (WP_056056515.1, 516 aa), F1C15_RS05910 (WP_255465512.1, 550 aa), F1C15_RS12270 (WP_185231489.1, 609 aa), F1C15_RS15255 (WP_185232203.1, 478 aa)
- GatB, Asp-tRNAAsn/Glu-tRNAGln amidotransferase B subunit (COG0064): F1C15_RS04615 (WP_185233255.1, 499 aa)
- GatC, Asp-tRNAAsn/Glu-tRNAGln amidotransferase C subunit (COG0721): F1C15_RS04625 (WP_056056516.1, 99 aa)
- GRS1, Glycyl-tRNA synthetase (COG0423; EC 6.1.1.14): F1C15_RS00510 (WP_056054249.1, 461 aa)
- HisS, Histidyl-tRNA synthetase (COG0124; EC 6.1.1.21): F1C15_RS05355 (WP_185233411.1, 414 aa)
- IleS, Isoleucyl-tRNA synthetase (COG0060; EC 6.1.1.5): F1C15_RS04130 (WP_185233124.1, 1093 aa)
- LeuS, Leucyl-tRNA synthetase (COG0495; EC 6.1.1.4): F1C15_RS00370 (WP_185232348.1, 857 aa)
- LysU, Lysyl-tRNA synthetase (class II) (COG1190; EC 6.1.1.6): F1C15_RS08610 (WP_185230639.1, 508 aa)
- MetG, Methionyl-tRNA synthetase (COG0143; EC 6.1.1.10): F1C15_RS05540 (WP_056058938.1, 522 aa)
- PheS, Phenylalanyl-tRNA synthetase alpha subunit (COG0016; EC 6.1.1.20): F1C15_RS03325 (WP_056056184.1, 346 aa)
- PheT, Phenylalanyl-tRNA synthetase beta subunit (COG0072; EC 6.1.1.20): F1C15_RS03320 (WP_185232944.1, 835 aa)
- ProS, Prolyl-tRNA synthetase (COG0442; EC 6.1.1.15): F1C15_RS00110 (WP_185232287.1, 585 aa)
- SerS, Seryl-tRNA synthetase (COG0172; EC 6.1.1.11): F1C15_RS11300 (WP_185231228.1, 421 aa)
- TrpS, Tryptophanyl-tRNA synthetase (COG0180; EC 6.1.1.2): F1C15_RS13905 (WP_185231865.1, 348 aa)
- TyrS, Tyrosyl-tRNA synthetase (COG0162; EC 6.1.1.1): F1C15_RS03275 (WP_185232932.1, 437 aa)
- ThrS, Threonyl-tRNA synthetase (COG0441; EC 6.1.1.3): F1C15_RS01550 (WP_056055891.1, 653 aa)
- ValS, Valyl-tRNA synthetase (COG0525; EC 6.1.1.9): F1C15_RS04180 (WP_255465481.1, 868 aa)
Not found in this genome: AspS (COG0173), GlyS (COG0751), GlyQ (COG0752), LysS (COG1384), SepRS (COG2024)

Pathway or system: Aminoacyl-tRNA synthetases.
